Path2Models BMID000000142791: Cysteine and methionine metabolism
Organism: Natrinema sp. (strain J7-2)
21 reactions and 18 genes.
The model assigns no subsystems; reactions are grouped by the KEGG pathway of their KEGG reaction, so a group may be only a fragment of its pathway. Arrows are two-way because the pipeline did not curate directions.

- ATP + L-aspartate(1-) <-> 4-phosphonato-L-aspartic acid(2-) + ADP in the intracellular. ATP:L-aspartate 4-phosphotransferase (EC 2.7.2.4), encoded by NJ7G_0474. KEGG R00480.
- H(+) + 4-phosphonato-L-aspartic acid(2-) + NADPH <-> L-aspartate 4-semialdehyde + NADP(+) + phosphate in the intracellular. L-Aspartate-4-semialdehyde:NADP+ oxidoreductase (phosphorylating) (EC 1.2.1.11), encoded by NJ7G_0760. KEGG R02291.
- H(+) + NADH(2-) + L-aspartate 4-semialdehyde <-> L-homoserine zwitterion + NAD(+) in the intracellular. L-Homoserine:NAD+ oxidoreductase (EC 1.1.1.3), encoded by NJ7G_2409. KEGG R01773.
- H(+) + L-aspartate 4-semialdehyde + NADPH <-> L-homoserine zwitterion + NADP(+) in the intracellular. L-homoserine:NADP+ oxidoreductase (EC 1.1.1.3), encoded by NJ7G_2409. KEGG R01775.
- CoA + O-acetyl-L-homoserine zwitterion <-> acetyl-CoA(4-) + L-homoserine zwitterion in the intracellular. Acetyl-CoA:L-homoserine O-acetyltransferase (EC 2.3.1.31), encoded by NJ7G_0561. KEGG R01776.
- CoA + O-acetyl-L-serine zwitterion <-> acetyl-CoA(4-) + L-serine in the intracellular. acetyl-CoA:L-serine O-acetyltransferase (EC 2.3.1.30), encoded by NJ7G_0429. KEGG R00586.
- adenine + S-methyl-5-thio-alpha-D-ribose 1-phosphate(2-) <-> 5'-S-methyl-5'-thioadenosine + phosphate in the intracellular. S-methyl-5'-thioadenosine:phosphate S-methyl-5-thio-alpha-D-ribosyl-transferase (EC 2.4.2.28), encoded by NJ7G_3769. KEGG R01402.
- S-adenosyl-L-homocysteine + H2O <-> homocysteine zwitterion + adenosine in the intracellular. S-Adenosyl-L-homocysteine hydrolase (EC 3.3.1.1), encoded by NJ7G_0602. KEGG R00192.
- homocysteine zwitterion + 5-methyltetrahydropteroyltri-L-glutamate(4-) <-> tetrahydropteroyltri-L-glutamate(4-) + L-methionine zwitterion in the intracellular. 5-Methyltetrahydropteroyltri-L-glutamate:L-homocysteine S-methyltransferase (EC 2.1.1.14), encoded by NJ7G_1175 or NJ7G_1176. KEGG R04405.
- H2O + ATP + L-methionine zwitterion <-> diphosphate(3-) + S-adenosyl-L-methionine + phosphate in the intracellular. ATP:L-methionine S-adenosyltransferase (EC 2.5.1.6), encoded by NJ7G_3442. KEGG R00177.
- H(+) + S-adenosyl-L-homocysteine + L-methionine zwitterion <-> homocysteine zwitterion + S-adenosyl-L-methionine in the intracellular. S-Adenosyl-L-methionine:L-homocysteine S-methyltransferase (EC 2.1.1.-, 2.1.1.10), encoded by NJ7G_1175 or NJ7G_1176. KEGG R00650.
- O-acetyl-L-homoserine zwitterion + hydrogen sulfide <-> homocysteine zwitterion + acetate in the intracellular. O-acetyl-L-homoserine:hydrogen sulfide S-(3-amino-3-carboxypropyl)transferase (EC 2.5.1.49, 4.2.99.10, 4.2.99.8), encoded by NJ7G_0562 or NJ7G_3896. KEGG R01287.
- acetate + L-cysteine zwitterion <-> O-acetyl-L-serine zwitterion + hydrogen sulfide in the intracellular. O3-acetyl-L-serine:hydrogen-sulfide 2-amino-2-carboxyethyltransferase (EC 2.5.1.47, 2.5.1.49, 2.5.1.65, 4.2.99.8), encoded by NJ7G_3435 or NJ7G_3600. KEGG R00897.
- H(+) + thioredoxin + trioxidosulfanidosulfate(1-) + O-acetyl-L-homoserine zwitterion <-> homocysteine zwitterion + thioredoxin disulfide + acetate + HSO(3)(-) in the intracellular. O-acetyl-L-homoserine acetate-lyase (L-homocysteine forming) (EC 2.5.1.49), encoded by NJ7G_0562 or NJ7G_3896. KEGG R02026.
- L-methionine zwitterion + (6S)-5,6,7,8-tetrahydrofolate <-> homocysteine zwitterion + 5-methyltetrahydrofolate(2-) in the intracellular. 5-Methyltetrahydrofolate:L-homocysteine S-methyltransferase (EC 2.1.1.13, 2.1.1.14), encoded by NJ7G_1175 or NJ7G_1176. KEGG R00946.
- homocysteine zwitterion + betaine <-> N,N-dimethylglycine zwitterion + L-methionine zwitterion in the intracellular. Trimethylaminoacetate:L-homosysteine S-methyltransferase (EC 2.1.1.5), encoded by NJ7G_1175 or NJ7G_1176. KEGG R02821.
- pyruvate + trioxidosulfanidosulfate(1-) <-> 3-mercaptopyruvate + HSO(3)(-) in the intracellular. 3-Mercaptopyruvate:cyanide sulfurtransferase (EC 2.8.1.2), encoded by NJ7G_0292 or NJ7G_0294. KEGG R03105.
- 2-oxoglutarate + L-cysteine zwitterion <-> 3-mercaptopyruvate + glutamate(1-) in the intracellular. L-cysteine:2-oxoglutarate aminotransferase (EC 2.6.1.1), encoded by NJ7G_1211 or NJ7G_3742. KEGG R00896.
- 2-oxoglutarate + L-cysteine zwitterion <-> 3-mercaptopyruvate + L-glutamate in the intracellular. L-Cysteine:2-oxoglutarate aminotransferase (EC 2.6.1.1, 2.6.1.3), encoded by NJ7G_1211 or NJ7G_3742. KEGG R00895.
- 2-oxoglutarate + L-cysteate(1-) <-> 3-sulfonatopyruvate(2-) + L-glutamate in the intracellular. L-cysteate:2-oxoglutarate aminotransferase (EC 2.6.1.1), encoded by NJ7G_1211 or NJ7G_3742. KEGG R02433.
- 2-oxoglutarate + 3-sulfino-L-alanine <-> 3-sulfinyl-pyruvate + L-glutamate in the intracellular. 3-sulfino-L-alanine:2-oxoglutarate aminotransferase (EC 2.6.1.-, 2.6.1.1), encoded by NJ7G_1211 or NJ7G_3742. KEGG R02619.